Organism: Photobacterium gaetbulicola Gung47. Proteins placed by automatic annotation (unreviewed entries).

Sub-pathway: UDP-N-acetyl-alpha-D-glucosamine from N-acetyl-alpha-D-glucosamine 1-phosphate
Step 1 of 1: UDP-N-acetylglucosamine diphosphorylase (EC 2.7.7.23); glucosamine-1-phosphate N-acetyltransferase (EC 2.3.1.157). Genes: glmU (H744_2c0297, A0A0C5W695), glmU (H744_2c2838, A0A0C5WCR0)
  N-acetyl-alpha-D-glucosamine 1-phosphate + UTP + H(+) = UDP-N-acetyl-alpha-D-glucosamine + diphosphate [RHEA:13509]
  alpha-D-glucosamine 1-phosphate + acetyl-CoA = N-acetyl-alpha-D-glucosamine 1-phosphate + CoA + H(+) [RHEA:13725]

Pathway: UDP-N-acetyl-alpha-D-glucosamine biosynthesis (nucleotide-sugar biosynthesis) in Photobacterium gaetbulicola Gung47.
